Purine biosynthesis in Gephyromycinifex aptenodytis NJES-13

Genome GCF_012277275.1 (Actinomycetota); 17 of 20 orthologous groups present.

- PurF, Glutamine phosphoribosylpyrophosphate amidotransferase (COG0034; EC 2.4.2.14): G9V96_RS11645 (WP_168583173.1, 521 aa)
  5-phospho-beta-D-ribosylamine + L-glutamate + diphosphate = 5-phospho-alpha-D-ribose 1-diphosphate + L-glutamine + H2O
- PurD, Phosphoribosylamine-glycine ligase (COG0151; EC 6.3.4.13): G9V96_RS11600 (WP_168583164.1, 435 aa)
  5-phospho-beta-D-ribosylamine + glycine + ATP = N(1)-(5-phospho-beta-D-ribosyl)glycinamide + ADP + phosphate + H(+)
- PurN, Folate-dependent phosphoribosylglycinamide formyltransferase (COG0299; EC 2.1.2.2): G9V96_RS12605 (WP_168583339.1, 207 aa)
  N(1)-(5-phospho-beta-D-ribosyl)glycinamide + (6R)-10-formyltetrahydrofolate = N(2)-formyl-N(1)-(5-phospho-beta-D-ribosyl)glycinamide + (6S)-5,6,7,8-tetrahydrofolate + H(+)
- PurU, Formyltetrahydrofolate hydrolase (COG0788; EC 3.5.1.10): G9V96_RS06820 (WP_168582364.1, 283 aa)
  (6R)-10-formyltetrahydrofolate + H2O = (6S)-5,6,7,8-tetrahydrofolate + formate + H(+)
- PurL1, Phosphoribosylformylglycinamidine (FGAM) synthase, synthetase domain (COG0046; EC 6.3.5.3): G9V96_RS11875 (WP_168583211.1, 1301 aa)
  N(2)-formyl-N(1)-(5-phospho-beta-D-ribosyl)glycinamide + L-glutamine + ATP + H2O = 2-formamido-N(1)-(5-O-phospho-beta-D-ribosyl)acetamidine + L-glutamate + ADP + phosphate + H(+)
- PurL2, Phosphoribosylformylglycinamidine (FGAM) synthase, glutamine amidotransferase domain (COG0047; EC 6.3.5.3): G9V96_RS11875 (WP_168583211.1, 1301 aa)
  N(2)-formyl-N(1)-(5-phospho-beta-D-ribosyl)glycinamide + L-glutamine + ATP + H2O = 2-formamido-N(1)-(5-O-phospho-beta-D-ribosyl)acetamidine + L-glutamate + ADP + phosphate + H(+)
- PurS, Phosphoribosylformylglycinamidine (FGAM) synthase, PurS subunit (COG1828; EC 6.3.5.3): G9V96_RS15345 (WP_168583166.1, 147 aa)
  N(2)-formyl-N(1)-(5-phospho-beta-D-ribosyl)glycinamide + L-glutamine + ATP + H2O = 2-formamido-N(1)-(5-O-phospho-beta-D-ribosyl)acetamidine + L-glutamate + ADP + phosphate + H(+)
- PurM, Phosphoribosylaminoimidazole (AIR) synthetase (COG0150; EC 6.3.3.1): G9V96_RS11650 (WP_168583174.1, 371 aa)
  2-formamido-N(1)-(5-O-phospho-beta-D-ribosyl)acetamidine + ATP = 5-amino-1-(5-phospho-beta-D-ribosyl)imidazole + ADP + phosphate + H(+)
- PurK, Phosphoribosylaminoimidazole carboxylase (NCAIR synthetase) (COG0026; EC 6.3.4.18): G9V96_RS12910 (WP_226913316.1, 404 aa)
  5-amino-1-(5-phospho-beta-D-ribosyl)imidazole + hydrogencarbonate + ATP = 5-carboxyamino-1-(5-phospho-D-ribosyl)imidazole + ADP + phosphate + 2 H(+)
- PurE, Phosphoribosylcarboxyaminoimidazole (NCAIR) mutase (COG0041; EC 5.4.99.18): G9V96_RS12915 (WP_168583393.1, 173 aa)
  5-carboxyamino-1-(5-phospho-D-ribosyl)imidazole + H(+) = 5-amino-1-(5-phospho-D-ribosyl)imidazole-4-carboxylate
- PurC, Phosphoribosylaminoimidazole-succinocarboxamide (SAICAR) synthase (COG0152; EC 6.3.2.6): G9V96_RS11605 (WP_168583165.1, 310 aa)
  5-amino-1-(5-phospho-D-ribosyl)imidazole-4-carboxylate + L-aspartate + ATP = (2S)-2-[5-amino-1-(5-phospho-beta-D-ribosyl)imidazole-4-carboxamido]succinate + ADP + phosphate + 2 H(+)
- PurB, Adenylosuccinate lyase (COG0015; EC 4.3.2.2): G9V96_RS08080 (WP_168582570.1, 469 aa)
  (1) N(6)-(1,2-dicarboxyethyl)-AMP = fumarate + AMP. (2) (2S)-2-[5-amino-1-(5-phospho-beta-D-ribosyl)imidazole-4-carboxamido]succinate = 5-amino-1-(5-phospho-beta-D-ribosyl)imidazole-4-carboxamide + fumarate
- PurH, Phosphoribosylaminoimidazolecarboxamide formyltransferase (AICAR transformylase) (COG0138; EC 2.1.2.3): G9V96_RS12640 (WP_168583346.1, 541 aa)
  (6R)-10-formyltetrahydrofolate + 5-amino-1-(5-phospho-beta-D-ribosyl)imidazole-4-carboxamide = 5-formamido-1-(5-phospho-D-ribosyl)imidazole-4-carboxamide + (6S)-5,6,7,8-tetrahydrofolate
- PurA, Adenylosuccinate synthase (COG0104; EC 6.3.4.4): G9V96_RS11580 (WP_168583161.1, 431 aa)
  IMP + L-aspartate + GTP = N(6)-(1,2-dicarboxyethyl)-AMP + GDP + phosphate + 2 H(+)
- GuaB, IMP dehydrogenase/GMP reductase (COG0516; EC 1.1.1.205): G9V96_RS02610 (WP_210424446.1, 485 aa), G9V96_RS12450 (WP_168583310.1, 505 aa), G9V96_RS12480 (WP_168583316.1, 373 aa)
  IMP + NAD(+) + H2O = XMP + NADH + H(+)
- GuaA1, GMP synthase, glutamine amidotransferase domain (COG0518; EC 6.3.5.2): G9V96_RS04940 (WP_168582045.1, 234 aa), G9V96_RS04990 (WP_168582054.1, 248 aa), G9V96_RS12505 (WP_168583321.1, 525 aa)
  XMP + L-glutamine + ATP + H2O = GMP + L-glutamate + AMP + diphosphate + 2 H(+)
- GuaA2, GMP synthase, PP-ATPase domain/subunit (COG0519; EC 6.3.5.2): G9V96_RS12505 (WP_168583321.1, 525 aa)
  XMP + L-glutamine + ATP + H2O = GMP + L-glutamate + AMP + diphosphate + 2 H(+)
Not found in this genome: PurT (COG0027), PurP (COG1759), PurO (COG3363)
